MapMan bin: Coenzyme metabolism > tetrahydrofolate metabolism
Species: Solanum lycopersicum
Database: MapMan bin assignment (MapMan store resource 539)
Identifier: 7.5
Parent bin: Coenzyme metabolism
Child terms with annotated genes: Coenzyme metabolism > tetrahydrofolate metabolism > p-aminobenzoate biosynthesis (3); Coenzyme metabolism > tetrahydrofolate metabolism > pterin biosynthesis (5); Coenzyme metabolism > tetrahydrofolate metabolism > bifunctional dihydropterin diphosphokinase and dihydropteroate synthase (1); Coenzyme metabolism > tetrahydrofolate metabolism > dihydrofolate synthetase (1); Coenzyme metabolism > tetrahydrofolate metabolism > dihydrofolate reductase (1); Coenzyme metabolism > tetrahydrofolate metabolism > folyl-polyglutamate synthetase (2); Coenzyme metabolism > tetrahydrofolate metabolism > tetrahydrofolate (THF) interconversions (8); Coenzyme metabolism > tetrahydrofolate metabolism > gamma-glutamyl hydrolase (GGH) (3); Coenzyme metabolism > tetrahydrofolate metabolism > tetrahydrofolate deformylase (PURU) (2)

Coenzyme metabolism > tetrahydrofolate metabolism > p-aminobenzoate biosynthesis (3):
- LOC101261729 (D-amino-acid transaminase, chloroplastic-like)
- LOC543912 (aminodeoxychorismate synthase/glutamine amidotransferase)
- LOC778238 (4-amino-4-deoxychorismate lyase)

Coenzyme metabolism > tetrahydrofolate metabolism > pterin biosynthesis (5):
- GCH1 (GTP cyclohydrolase 1)
- LOC101246816 (nudix hydrolase 1)
- LOC101265208 (uncharacterized LOC101265208)
- LOC544263 (dihydroneopterin aldolase)
- Solyc03g150121

Coenzyme metabolism > tetrahydrofolate metabolism > bifunctional dihydropterin diphosphokinase and dihydropteroate synthase (1):
Solyc05g012090

Coenzyme metabolism > tetrahydrofolate metabolism > dihydrofolate synthetase (1):
- LOC101257178 (dihydrofolate synthetase)

Coenzyme metabolism > tetrahydrofolate metabolism > dihydrofolate reductase (1):
- LOC101267455 (bifunctional dihydrofolate reductase-thymidylate synthase-like protein)

Coenzyme metabolism > tetrahydrofolate metabolism > folyl-polyglutamate synthetase (2):
- LOC101250507 (folylpolyglutamate synthase)
- Solyc04g016550

Coenzyme metabolism > tetrahydrofolate metabolism > tetrahydrofolate (THF) interconversions (8):
LOC101245680, LOC101255258, LOC101249350, LOC101261413, LOC101258003, LOC543718, LOC101265950, LOC101249506

Coenzyme metabolism > tetrahydrofolate metabolism > gamma-glutamyl hydrolase (GGH) (3):
GGH1, Solyc10g007410, GGH3

Coenzyme metabolism > tetrahydrofolate metabolism > tetrahydrofolate deformylase (PURU) (2):
- LOC101251299 (formyltetrahydrofolate deformylase 1, mitochondrial-like)
- Solyc08g078490
